Lysine degradation in Bacteroidales bacterium CF
Subsystem of KBase model GCF_000473305.1, a genome-scale metabolic model of Bacteroidales bacterium CF. It holds 5 reactions and 7 genes.
The model file names no subsystems; reactions are grouped by the subsystem or pathway that their identifiers have in BiGG, VMH, KEGG or MetaCyc, so a group may be only a fragment of its pathway.

reaction | equation | compartment | EC | gene rule | PMID
6-Amino-2-oxohexanoate cyclation | 2-Oxo-6-aminocaproate → H2O + H+ + delta1-Piperideine-2-carboxylate | cytosol | - | - | -
L-Lysine 2,3-aminomutase | L-Lysine ⇌ L-beta-Lysine | cytosol | 5.4.3.2 | BRDCF_RS05360 and BRDCF_RS03355 | -
(3S)-3,6-Diaminohexanoate 5,6-aminomutase | L-beta-Lysine ⇌ (3S,5S)-3,5-Diaminocaproate | cytosol | 5.4.3.3 | BRDCF_RS05340 or BRDCF_RS05345 | -
Butanoyl-CoA:(acceptor) 2,3-oxidoreductase | NADH + H+ + Crotonyl-CoA → NAD + Butyryl-CoA | cytosol | 1.3.1.44, 1.3.8.1 | BRDCF_RS02215 | -
Butanoyl-CoA:acetoacetate CoA-transferase | Butyryl-CoA + Acetoacetate ⇌ Butyrate + Acetoacetyl-CoA | cytosol | 2.8.3.9 | BRDCF_RS05385 or BRDCF_RS05335 | -

Genes: BRDCF_RS05360, BRDCF_RS03355, BRDCF_RS05385, BRDCF_RS05335, BRDCF_RS02215, BRDCF_RS05340, BRDCF_RS05345